Pyridoxal 5'-phosphate salvage in Moritella marina ATCC 15381

Class: Cofactor metabolism. Proteins placed by automatic annotation (unreviewed entries).

Sub-pathway: pyridoxal 5'-phosphate from pyridoxine 5'-phosphate
Step 1 of 1: pyridoxal 5'-phosphate synthase (EC 1.4.3.5). Genes: pdxH (FR932_01555, A0A5J6WHD7)
  pyridoxine 5'-phosphate + O2 = pyridoxal 5'-phosphate + H2O2 [RHEA:15149]
  pyridoxamine 5'-phosphate + O2 + H2O = pyridoxal 5'-phosphate + H2O2 + NH4(+) [RHEA:15817]
